# Cellular respiration > oxidative phosphorylation > cytochrome c > cytochrome c protein

Organism: Triticum turgidum
Source: MapMan bin assignment (PLAZA 5.0)

Genes assigned to this bin (3):
- TRITD1Av1G166520
- TRITD3Av1G234770
- TRITD3Bv1G224140

Identifier: 2.4.4.1
Parent bin: Cellular respiration > oxidative phosphorylation > cytochrome c
